# Cellular respiration > oxidative phosphorylation > NADH dehydrogenase complex > non-core modules > component NduFS4

Organism: Zostera marina
Source: MapMan bin assignment (PLAZA 5.0)

Genes assigned to this bin (1):
- Zosma05g28590

Identifier: 2.4.1.4.3
Parent bin: Cellular respiration > oxidative phosphorylation > NADH dehydrogenase complex > non-core modules
